Organism: Steccherinum ochraceum. Proteins placed by automatic annotation (unreviewed entries).

Member: phosphatidylethanolamine N-methyltransferase (EC 2.1.1.17). Genes: CHO2 (EIP91_011992, A0A4R0RH11)
  a 1,2-diacyl-sn-glycero-3-phosphoethanolamine + S-adenosyl-L-methionine = a 1,2-diacyl-sn-glycero-3-phospho-N-methylethanolamine + S-adenosyl-L-homocysteine + H(+) [RHEA:11164]
Member: protein-S-isoprenylcysteine O-methyltransferase (EC 2.1.1.100). Genes: EIP91_002844 (A0A4R0RD40)
  [protein]-C-terminal S-[(2E,6E)-farnesyl]-L-cysteine + S-adenosyl-L-methionine = [protein]-C-terminal S-[(2E,6E)-farnesyl]-L-cysteine methyl ester + S-adenosyl-L-homocysteine [RHEA:21672]
Member: phosphatidyl-N-methylethanolamine N-methyltransferase (EC 2.1.1.71). Genes: OPI3 (EIP91_003553, A0A4R0RIS8)
  a 1,2-diacyl-sn-glycero-3-phospho-N-methylethanolamine + S-adenosyl-L-methionine = a 1,2-diacyl-sn-glycero-3-phospho-N,N-dimethylethanolamine + S-adenosyl-L-homocysteine + H(+) [RHEA:32735]
  a 1,2-diacyl-sn-glycero-3-phospho-N,N-dimethylethanolamine + S-adenosyl-L-methionine = a 1,2-diacyl-sn-glycero-3-phosphocholine + S-adenosyl-L-homocysteine + H(+) [RHEA:32739]
Other members. Genes: EIP91_009633 (A0A4R0R1F1), EIP91_001641 (A0A4R0RQX7)

Pathway: phosphatidylcholine biosynthesis (phospholipid metabolism) in Steccherinum ochraceum.
